Pyruvate metabolism in unclassified Clostridiales 5 (metagenomic species pangenome msp_0976)
Subsystem of Gut microbiome atlas model msp_0976, a genome-scale metabolic model of unclassified Clostridiales 5 (metagenomic species pangenome msp_0976). It holds 11 reactions.
The model file names no subsystems; reactions are grouped by the subsystem or pathway that their identifiers have in BiGG, VMH, KEGG or MetaCyc, so a group may be only a fragment of its pathway.

reaction | equation | compartment | EC | gene rule | PMID
rxn00151: ATP:pyruvate,orthophosphate phosphotransferase | PPi + AMP + Phosphoenolpyruvate → ATP + Phosphate + Pyruvate + H+ | cytosol | 2.7.9.1 | - | -
rxn00157: Acetyl-CoA:formate C-acetyltransferase | CoA + Pyruvate → Acetyl-CoA + Formate | cytosol | 2.3.1.54 | - | -
rxn00677: Acetyl-CoA:propanoate CoA-transferase | Acetyl-CoA + Propionate ⇌ Acetate + Propionyl-CoA | cytosol | 2.8.3.1 | - | -
rxn00159: (S)-Malate:NADP+ oxidoreductase(oxaloacetate-decarboxylating) | NAD + L-Malate ⇌ NADH + CO2 + Pyruvate | cytosol | 1.1.1.38, 1.1.1.39, 1.1.1.40, 4.1.1.3 | - | -
rxn00161: (S)-Malate:NADP+ oxidoreductase(oxaloacetate-decarboxylating) | NADP + L-Malate ⇌ NADPH + CO2 + Pyruvate | cytosol | 1.1.1.38, 1.1.1.39, 1.1.1.40, 4.1.1.3 | - | -
rxn00162: Oxaloacetate carboxy-lyase | Oxaloacetate + H+ → CO2 + Pyruvate | cytosol | 4.1.1.3 | - | -
rxn00176: Acetyl adenylate:CoA ligase (AMP-forming) | CoA + Acetyl adenylate → AMP + Acetyl-CoA | cytosol | 6.2.1.1 | - | -
rxn00226: Acetate:CoA ligase (AMP-forming) | PPi + Acetyl adenylate → ATP + Acetate + H+ | cytosol | 6.2.1.1 | - | -
rxn01274: S-(2-Hydroxyacyl)glutathione hydrolase | H2O + (R)-S-Lactoylglutathione → GSH + H+ + D-Lactate | cytosol | 3.1.2.6 | - | -
rxn01667: NTP:pyruvate O2-phosphotransferase | Phosphoenolpyruvate + NDP → Pyruvate + NTP | cytosol | 2.7.1.40 | - | -
rxn01834: (R)-S-Lactoylglutathione methylglyoxal-lyase (isomerizing) | (R)-S-Lactoylglutathione → GSH + 2-Oxopropanal | cytosol | 4.4.1.5 | - | -